Organism: Noviherbaspirillum galbum. Proteins placed by automatic annotation (unreviewed entries).

Sub-pathway: L-alanine and anthranilate from L-kynurenine
Step 1 of 1: kynureninase (EC 3.7.1.3). Genes: kynU (G3574_11735, A0A6B3STQ0)
  L-kynurenine + H2O = anthranilate + L-alanine + H(+) [RHEA:16813]
  3-hydroxy-L-kynurenine + H2O = 3-hydroxyanthranilate + L-alanine + H(+) [RHEA:25143]

Pathway: L-kynurenine degradation (amino-acid degradation) in Noviherbaspirillum galbum.
